Organism: Allomeiothermus silvanus DSM 9946, genome GCF_000092125.1 (Deinococcota); 12 of 16 orthologous groups of one pathway present.

- GltA, Citrate synthase (COG0372; EC 2.3.3.16): MESIL_RS08160 (WP_013158070.1, 379 aa)
  oxaloacetate + acetyl-CoA + H2O = citrate + CoA + H(+)
- AcnA, Aconitase A (COG1048; EC 4.2.1.3): MESIL_RS10700 (WP_013158547.1, 903 aa)
  citrate = D-threo-isocitrate
- Icd, Isocitrate dehydrogenase (COG0538; EC 1.1.1.42): MESIL_RS08485 (WP_013158129.1, 425 aa)
  D-threo-isocitrate + NADP(+) = 2-oxoglutarate + CO2 + NADPH
- LeuB, Isocitrate dehydrogenase (COG0473; EC 1.1.1.42): MESIL_RS06530 (WP_013157760.1, 480 aa), MESIL_RS06730 (WP_013157800.1, 334 aa), MESIL_RS08050 (WP_013158052.1, 352 aa)
  D-threo-isocitrate + NADP(+) = 2-oxoglutarate + CO2 + NADPH
- SucA, 2-oxoglutarate dehydrogenase complex, dehydrogenase (E1) component (COG0567; EC 1.2.4.2): MESIL_RS09765 (WP_013158371.1, 919 aa)
  N(6)-[(R)-lipoyl]-L-lysyl-[protein] + 2-oxoglutarate + H(+) = N(6)-[(R)-S(8)-succinyldihydrolipoyl]-L-lysyl-[protein] + CO2
- SucD, Succinyl-CoA synthetase, alpha subunit (COG0074; EC 6.2.1.5): MESIL_RS10960 (WP_013158597.1, 290 aa)
  succinate + ATP + CoA = succinyl-CoA + ADP + phosphate
- SucC, Succinyl-CoA synthetase, beta subunit (COG0045; EC 6.2.1.5): MESIL_RS10955 (WP_013158596.1, 387 aa)
  succinate + ATP + CoA = succinyl-CoA + ADP + phosphate
- SdhA, Succinate dehydrogenase, flavoprotein subunit (COG1053; EC 1.3.5.1): MESIL_RS07240 (WP_013157899.1, 577 aa)
  a quinone + succinate = fumarate + a quinol
- SdhB/FrdB, Succinate dehydrogenase, Fe-S protein subunit (COG0479; EC 1.3.5.1): MESIL_RS07245 (WP_013157900.1, 232 aa)
  a quinone + succinate = fumarate + a quinol
- FumC, Fumarase hydratase, class II (COG0114; EC 4.2.1.2): MESIL_RS10820 (WP_013158571.1, 467 aa)
  (S)-malate = fumarate + H2O
- Mdh, Malate dehydrogenase (COG0039; EC 1.1.1.37): MESIL_RS08620 (WP_013158156.1, 329 aa)
  (S)-malate + NAD(+) = oxaloacetate + NADH + H(+)
- AllD, Malate dehydrogenase (COG2055; EC 1.1.1.37): MESIL_RS05130 (WP_013157503.1, 331 aa)
  (S)-malate + NAD(+) = oxaloacetate + NADH + H(+)
Not found in this genome: AcnB (COG1049), IcdM (COG2838), TtdA (COG1951), FumA (COG1838)

Pathway or system: TCA cycle.
